One subsystem of Gut microbiome atlas model msp_0724, a genome-scale metabolic model of unclassified Sutterellaceae (metagenomic species pangenome msp_0724): 17 reactions.
The model file names no subsystems; reactions are grouped by the subsystem or pathway that their identifiers have in BiGG, VMH, KEGG or MetaCyc, so a group may be only a fragment of its pathway.

1. L-Tyrosine:tRNA(Tyr) ligase (AMP-forming), EC 6.1.1.1
   ATP + H+ + L-Tyrosine + tRNA(Tyr) → PPi + AMP + L-Tyrosyl-tRNA(Tyr)  (cytosol)

2. L-Alanine:tRNA(Ala) ligase (AMP-forming), EC 6.1.1.7
   ATP + L-Alanine + H+ + tRNA(Ala) → PPi + AMP + L-Alanyl-tRNA  (cytosol)

3. L-Arginine:tRNA(Arg) ligase (AMP-forming), EC 6.1.1.19
   ATP + L-Arginine + H+ + tRNA(Arg) → PPi + AMP + L-Arginyl-tRNA  (cytosol)

4. L-Cysteine:tRNA(Cys) ligase (AMP-forming), EC 6.1.1.16
   ATP + H+ + L-Cysteine + tRNA(Cys) → PPi + AMP + L-Cysteinyl-tRNA(Cys)  (cytosol)

5. L-Glutamine:tRNA(Gln) ligase (AMP-forming), EC 6.1.1.18
   ATP + L-Glutamine + H+ + tRNA(Gln) → PPi + AMP + Gln-tRNA(Gln)  (cytosol)

6. Glycine:tRNA(Gly) ligase (AMP-forming), EC 6.1.1.14
   ATP + Glycine + H+ + tRNA(Gly) → PPi + AMP + Glycyl-tRNA(Gly)  (cytosol)

7. L-Histidine:tRNA(His) ligase (AMP-forming), EC 6.1.1.21
   ATP + H+ + L-Histidine + tRNA(His) → PPi + AMP + L-Histidyl-tRNA(His)  (cytosol)

8. L-Isoleucine:tRNA(Ile) ligase (AMP-forming), EC 6.1.1.5
   ATP + H+ + L-Isoleucine + tRNA(Ile) → PPi + AMP + L-Isoleucyl-tRNA(Ile)  (cytosol)

9. L-Leucine:tRNA(Leu) ligase (AMP-forming), EC 6.1.1.4
   ATP + H+ + L-Leucine + tRNA(Leu) → PPi + AMP + L-Leucyl-tRNA  (cytosol)

10. L-Methionine:tRNAMet ligase (AMP-forming), EC 6.1.1.10
   ATP + L-Methionine + H+ + tRNA(Met) → PPi + AMP + L-Methionyl-tRNA  (cytosol)

11. L-Phenylalanine:tRNA(Ala) ligase (AMP-forming), EC 6.1.1.20
   ATP + L-Phenylalanine + H+ + tRNA(Phe) → PPi + AMP + L-Phenylalanyl-tRNA(Phe)  (cytosol)

12. L-Proline:tRNA(Pro) ligase (AMP-forming), EC 6.1.1.15
   ATP + H+ + L-Proline + tRNA(Pro) → PPi + AMP + L-Prolyl-tRNA(Pro)  (cytosol)

13. L-Serine:tRNA(Ser) ligase (AMP-forming), EC 6.1.1.11
   ATP + L-Serine + tRNA(Ser) → PPi + AMP + L-Seryl-tRNA(Ser)  (cytosol)

14. L-Threonine:tRNA(Thr) ligase (AMP-forming), EC 6.1.1.3
   ATP + L-Threonine + tRNA(Thr) → PPi + AMP + L-Threonyl-tRNA(Thr)  (cytosol)

15. L-Tryptophan -tRNA(Trp) ligase (AMP-forming), EC 6.1.1.2
   ATP + L-Tryptophan + H+ + tRNA(Trp) → PPi + AMP + L-Tryptophanyl-tRNA(Trp)  (cytosol)

16. L-Valine:tRNAVal ligase (AMP-forming), EC 6.1.1.9
   ATP + H+ + L-Valine + tRNA(Val) → PPi + AMP + L-Valyl-tRNA(Val)  (cytosol)

17. L-Aspartate:tRNA(Asp) ligase (AMP-forming), EC 6.1.1.12, 6.1.1.23
   ATP + L-Aspartate + H+ + tRNA(Asp) → PPi + AMP + L-Aspartyl-tRNA(Asp)  (cytosol)

Subsystem: Aminoacyl-tRNA biosynthesis